Secondary metabolism > terpenoids > cycloartenol biosynthesis > squalene synthase
Oryza sativa Kitaake, MapMan bin assignment (PLAZA 5.0)

Identifier: 9.1.5.1
Parent bin: Secondary metabolism > terpenoids > cycloartenol biosynthesis

Genes assigned to this bin (2):
- OsKitaake07g064700
- OsKitaake03g381200
